1,3-β-D-glucan biosynthesis

Organism: Kalanchoe fedtschenkoi
Source: KfedtschenkoiCyc enzyme list, placed on PMN pathways by enzyme name (computationally predicted pathway/genome database)

Reaction steps:
1. UDP-α-D-glucose + a 1,3-β-D-glucan => a 1,3-β-D-glucan + UDP (EC 2.4.1.34; 13-BETA-GLUCAN-SYNTHASE-RXN)
   enzyme: callose synthase, encoded by Kaladp0053s0264, Kaladp0042s0169, Kaladp0084s0012, Kaladp0019s0129, Kaladp0006s0041, Kaladp0095s0072, Kaladp0025s0009, Kaladp0040s0109, Kaladp0024s0306, Kaladp0039s0650, Kaladp0039s0057, Kaladp0046s0231, Kaladp0002s0044

Genes (13): Kaladp0053s0264, Kaladp0042s0169, Kaladp0084s0012, Kaladp0019s0129, Kaladp0006s0041, Kaladp0095s0072, Kaladp0025s0009, Kaladp0040s0109, Kaladp0024s0306, Kaladp0039s0650, Kaladp0039s0057, Kaladp0046s0231, Kaladp0002s0044

Identifier: PWY-6773
Synonyms: callose biosynthesis
Pathway class: Polysaccharide Biosynthesis
Evidence in the reference record: computational

Summary (from the reference record of this pathway):
Cell walls of higher plants contain callose, which is a linear homopolysaccharide made up a 1,3-β-D-glucan with β-1,6 branches. Callose plays an important role in many processes associated with plant development and in response to environmental stimuli in the form of abiotic and biotic stresses. Callose is also a transitory component of cell plate involved in the formation of new walls during cell division. It is a structural component of plasmodesmatal canals, and is also found in developing cell walls of fibre cells and cotton seed hairs [PMID 19410266]. The source for the sugar units for callose biosynthesis is UDP-D-glucose, and the main enzyme in callose biosynthesis is callose synthase. The molecular mechanism underlying callose biosynthesis is still poorly understood. Molecular studies have revealed a set of genes in Arabidopsis genome that catalyze and degrade callose [PMID 19286936]. 12 glucan synthase like (GSL) genes appear to be involved in male gametogenesis in Arabidopsis [PMID 18315544]. Two genes, GSL1 and GSL5, are also known to play a role in pollen development and fertility [PMID 16021399]. Callose is degraded by β-1,3-glucanases [PMID 11785931]. See [PMID 19816126] for a review.
